Organism: Oryza sativa ssp. indica
Source: MapMan bin assignment (PLAZA 5.0)

Genes assigned to this bin (1):
- OsR498G1119535000.01

MapMan bin: Cell cycle organisation > DNA replication > elongation > DNA polymerase delta complex > component POLD1
Identifier: 13.2.3.2.1
Parent bin: Cell cycle organisation > DNA replication > elongation > DNA polymerase delta complex
